MapMan bin: RNA biosynthesis > transcriptional regulation > transcription factor (DPB3)
Species: Dioscorea dumetorum
Database: MapMan bin assignment (PLAZA 5.0)
Identifier: 15.5.48
Parent bin: RNA biosynthesis > transcriptional regulation

Genes assigned to this bin (2):
- DDU556G1064
- DDU817G0011
